EMBL GEMs Nocardiopsis halotolerans DSM 44410: Putative Transporters
Organism: Nocardiopsis halotolerans DSM 44410
3 reactions and 1 gene.
The model file names no subsystems; reactions are grouped by the subsystem or pathway that their identifiers have in BiGG, VMH, KEGG or MetaCyc, so a group may be only a fragment of its pathway.

reaction | equation | compartment | EC | gene rule | PMID
GALCTt2r: D-galactarte transport via proton symport, reversible | D-Galactarate [extracellular space] + H+ [extracellular space] <-> D-Galactarate [cytosol] + H+ [cytosol] | several | - | - | -
HCINNMt2r: 3-hydroxycinnamic acid transport via proton symport, reversible | 3-hydroxycinnamic acid [extracellular space] + H+ [extracellular space] <-> 3-hydroxycinnamic acid [cytosol] + H+ [cytosol] | several | - | WP_017569840.1 | -
HPPPNt2r: 3-(3-hydroxyphenyl)propionate transport via proton symport, reversible | 3-(3-hydroxy-phenyl)propionate [extracellular space] + H+ [extracellular space] <-> 3-(3-hydroxy-phenyl)propionate [cytosol] + H+ [cytosol] | several | - | WP_017569840.1 | -